Isopentenyl diphosphate biosynthesis via DXP pathway in Thermophilibacter immobilis

Class: Isoprenoid biosynthesis. Proteins placed by automatic annotation (unreviewed entries).

Sub-pathway: isopentenyl diphosphate from 1-deoxy-D-xylulose 5-phosphate
Step 1 of 6: 1-deoxy-D-xylulose-5-phosphate reductoisomerase (EC 1.1.1.267). Genes: dxr (INP52_05250, A0A7S7RT63)
  2-C-methyl-D-erythritol 4-phosphate + NADP(+) = 1-deoxy-D-xylulose 5-phosphate + NADPH + H(+) [RHEA:13717]
Step 2 of 6: 2-C-methyl-D-erythritol 4-phosphate cytidylyltransferase (EC 2.7.7.60). Genes: ispD (INP52_08955, A0A7S7RUD3)
  2-C-methyl-D-erythritol 4-phosphate + CTP + H(+) = 4-CDP-2-C-methyl-D-erythritol + diphosphate [RHEA:13429]
Step 3 of 6: 4-(cytidine 5'-diphospho)-2-C-methyl-D-erythritol kinase (EC 2.7.1.148). Genes: ispE (INP52_09035, A0A7S7M8D3)
  4-CDP-2-C-methyl-D-erythritol + ATP = 4-CDP-2-C-methyl-D-erythritol 2-phosphate + ADP + H(+) [RHEA:18437]
Step 4 of 6: 2-C-methyl-D-erythritol 2,4-cyclodiphosphate synthase (EC 4.6.1.12). Genes: ispF (INP52_08950, A0A7S7RVG1)
  4-CDP-2-C-methyl-D-erythritol 2-phosphate = 2-C-methyl-D-erythritol 2,4-cyclic diphosphate + CMP [RHEA:23864]
Step 5 of 6: (E)-4-hydroxy-3-methylbut-2-enyl-diphosphate synthase (flavodoxin) (EC 1.17.7.3). Genes: ispG (INP52_05240, A0A7S7M6X9)
  (2E)-4-hydroxy-3-methylbut-2-enyl diphosphate + oxidized [flavodoxin] + H2O + 2 H(+) = 2-C-methyl-D-erythritol 2,4-cyclic diphosphate + reduced [flavodoxin] [RHEA:43604]
Step 6 of 6: 4-hydroxy-3-methylbut-2-enyl diphosphate reductase (EC 1.17.7.4). Genes: ispH (INP52_05155, A0A7S7RU37)
  isopentenyl diphosphate + 2 oxidized [2Fe-2S]-[ferredoxin] + H2O = (2E)-4-hydroxy-3-methylbut-2-enyl diphosphate + 2 reduced [2Fe-2S]-[ferredoxin] + 2 H(+) [RHEA:24488]
  dimethylallyl diphosphate + 2 oxidized [2Fe-2S]-[ferredoxin] + H2O = (2E)-4-hydroxy-3-methylbut-2-enyl diphosphate + 2 reduced [2Fe-2S]-[ferredoxin] + 2 H(+) [RHEA:24825]
